Translation factors in Lutibacter profundi LP1

Genome GCF_001543325.1 (Bacteroidota); 11 of 21 orthologous groups present.

- TufA, Translation elongation factor EF-Tu, a GTPase (COG0050): Lupro_RS04445 (WP_068206653.1, 395 aa)
- Pth, Peptidyl-tRNA hydrolase (COG0193; EC 3.1.1.29): Lupro_RS08935 (WP_082703935.1, 188 aa)
  an N-acyl-L-alpha-aminoacyl-tRNA + H2O = an N-acyl-L-amino acid + a tRNA + H(+)
- PrfA, Protein chain release factor RF1 (COG0216): Lupro_RS12070 (WP_068210737.1, 358 aa)
- Efp, Translation elongation factor P (EF-P)/translation initiation factor 5A (eIF-5A) (COG0231): Lupro_RS01680 (WP_068205759.1, 188 aa)
- Tsf, Translation elongation factor EF-Ts (COG0264): Lupro_RS10385 (WP_068209783.1, 321 aa)
- InfC, Translation initiation factor IF-3 (COG0290): Lupro_RS12085 (WP_257721012.1, 171 aa)
- InfA, Translation initiation factor IF-1 (COG0361): Lupro_RS04995 (WP_068206835.1, 71 aa)
- FusA, Translation elongation factor EF-G, a GTPase (COG0480): Lupro_RS00775 (WP_068205599.1, 703 aa), Lupro_RS05110 (WP_068206881.1, 696 aa)
- InfB, Translation initiation factor IF-2, a GTPase (COG0532): Lupro_RS10465 (WP_068209828.1, 958 aa)
- PrfB, Protein chain release factor PrfB (COG1186): Lupro_RS01150 (WP_068205665.1, 368 aa), Lupro_RS10575 (WP_068209893.1, 134 aa)
- PrfC, Peptide chain release factor RF-3 (COG4108): Lupro_RS03725 (WP_068206397.1, 529 aa)
Not found in this genome: SUI1 (COG0023), SUI2 (COG1093), GCD2 (COG1184), eRF1 (COG1503), GCD7 (COG1601), TIF6 (COG1976), EFB1 (COG2092), SelB (COG3276), TEF1 (COG5256), GCD11 (COG5257)
